# DNA damage response > homologous recombination repair (HR) > Smc5-Smc6 complex > NSE5-NSE6 subcomplex > component NSE6/SNI1

Organism: Olea europaea
Source: MapMan bin assignment (PLAZA 5.0)

Genes assigned to this bin (1):
- Oeu045072.2

Identifier: 14.3.6.3.2
Parent bin: DNA damage response > homologous recombination repair (HR) > Smc5-Smc6 complex > NSE5-NSE6 subcomplex
